Organism: Homo sapiens

Components:
CNP (Myelin protein CNP, UniProt P09543)
IFI35 (Interferon-induced 35 kDa protein, UniProt P80217)
NMI (N-myc-interactor, UniProt Q13287)

hu.MAP: huMAP3_06188.1
Evidence: machine learning method evidence used in automatic assertion (ECO:0008004)

Complex: Predicted complex CNP-IFI35-NMI
Complex Portal accession: CPX-19013